# Chlorocyclohexane and chlorobenzene degradation - Plantibacter flavus
KEGG pathway pflu00361
Organism: Plantibacter flavus (Prokaryotes > Bacteria > Actinomycetota > Plantibacter)
Genes are placed on KEGG's reference pathway by orthology. The organism may not use every step.
Only part of this genome's gene assignments is listed here.
Class: Metabolism > Xenobiotics biodegradation and metabolism

Reactions
4-Chlorocatechol => 5-Chloro-2-hydroxymuconic semialdehyde. 4-Chlorocatechol + Oxygen <=> 5-Chloro-2-hydroxymuconic semialdehyde (R05406, EC 1.13.11.2). Catalysed by catechol 2,3-dioxygenase: BWO91_03135.
